A KEGG organism pathway
Organism: Mycoplasmopsis columbina (Prokaryotes > Bacteria > Mycoplasmatota > Mycoplasmopsis)
Projected from a reference pathway through KEGG orthologs, so not all of it need apply to this organism.
Only part of this genome's gene assignments is listed here.

[Genes]
dnaA (NCTC10178_00001): chromosomal replication initiator protein [K02313]

Name of this pathway: Two-component system - Mycoplasmopsis columbina
KEGG pathway mcom02020
Class: Environmental Information Processing > Signal transduction

Two-component signal transduction systems enable bacteria to sense, respond, and adapt to changes in their environment or in their intracellular state. Each two-component system consists of a sensor protein-histidine kinase (HK) and a response regulator (RR). In the prototypical two-component pathway, the sensor HK phosphorylates its own conserved His residue in response to a signal(s) in the environment. Subsequently, the phosphoryl group of HK is transferred onto a specific Asp residue on the RR. The activated RR can then effect changes in cellular physiology, often by regulating gene expression. Two-component pathways thus often enable cells to sense and respond to stimuli by inducing changes in transcription.
